# Alternaria mali BMP3064 (Amal3064)

Carbohydrate-active enzymes of this genome, by CAZy family (JGI protein ids).
Taxonomy ID: 167741
Lineage: cellular organisms; Eukaryota; Opisthokonta; Fungi; Dikarya; Ascomycota; saccharomyceta; Pezizomycotina; leotiomyceta; dothideomyceta; Dothideomycetes; Pleosporomycetidae; Pleosporales; Pleosporineae; Pleosporaceae; Alternaria; Alternaria sect. Alternaria
PMID: 25887485
Glycoside Hydrolases (GH) in 295 proteins; GlycosylTransferases (GT) in 117 proteins; Polysaccharide Lyases (PL) in 25 proteins; Carbohydrate Esterases (CE) in 51 proteins; Auxiliary Activitys (AA) in 114 proteins; Carbohydrate-Binding Modules (CBM) in 70 proteins

GH1
  118786
  116295
  125783
GH2
  125830
  116913
  124657
  123293
  122486
  120972
  123774
  114493
GH3
  116322
  123877
  117906
  125568
  125247
  124565
  115085
  123282
  125237
  117462
  123636
  117463
  122154
  121870
  117916
  114491
  119880
  115600
  117177
GH5
  119918
  123242
  120943
  124075
  123393
  116444
  126787
  115515
  123745
  119367
  126339
  115028
  122962
  124919
  124683
  124192
  114750
  120756
  114979
  118910
GH6
  125871
  126661
  116249
GH7
  121546
  115529
  117280
  114518
GH10
  122637
  116561
  117892
  124409
  115156
  120526
  115285
GH11
  117082
  116698
  123786
  126022
  121020
GH12
  117594
  120867
  123685
  116645
  126577
GH13
  126099
  116685
  126630
  124367
  114505
GH13+CBM20
  119379
GH13+GH133
  124991
GH15
  124297
GH16
  121883
  123848
  121407
  122975
  122870
  123218
  121466
  116032
  115463
  117254
  117383
  126700
  117267
  126134
  117323
  118057
GH17
  122571
  116992
  115741
  117491
  119230
  126505
  119044
  123730
GH17+CBM18
  124630
GH18
  126305
  122583
  117550
  116367
  116144
  122437
  116805
  120895
  118386
GH20
  118609
  125757
  126542
  115446
GH27
  120778
  124219
GH27+CBM35
  114492
  118768
GH28
  115418
  116807
  114773
  124022
  124083
  125774
  122746
  116315
  120275
GH30
  117968
  126851
  117402
GH31
  117984
  116075
  115249
  126965
  116525
  123722
  115826
  115198
  126151
  121370
GH32
  123019
  117401
  115569
GH33
  118686
GH35
  114833
  118346
  120611
  124021
  125635
  119805
GH36
  118102
  127097
GH37
  123861
  127137
GH38
  114438
GH43
  119764
  116556
  121311
  123327
  118396
  123171
  118340
  125501
  125244
  117208
GH43+CBM35
  116117
  122545
GH43+CBM91
  115592
  121849
  120731
  125392
GH43+CBMnc
  119128
GH43+GH43
  122086
GH45
  121323
  119857
GH45+CBM1
  122676
GH47
  125494
  116215
  125574
  126948
  115742
  119940
  121001
  125498
  117751
  123954
GH51
  124215
  116192
GH53
  116795
GH54+CBM42
  119266
GH55
  123357
  126393
  125140
  122358
GH62
  125142
  123651
GH63
  115750
  118770
GH64
  120593
GH65+CBMnc
  122261
GH67
  114478
GH71
  126174
GH72
  115804
  126164
  117471
  126179
GH72+CBM43
  115929
  125364
GH76
  119135
  116863
  118566
  124545
  115356
  119227
  125454
  125182
  115812
GH78
  125614
  124628
  126707
  118090
  118400
  126786
  118342
GH79
  116538
  119364
  121238
GH81
  116944
  115891
GH85
  115581
GH88
  121394
  118909
  125776
GH92
  125274
  119771
  114716
  125992
  119301
GH93
  121166
  124624
GH94
  119352
GH95
  123442
  124220
GH105
  117250
  118595
  120680
GH114
  123109
  126501
GH115
  124212
  119933
  125273
GH125
  114455
  123793
  115612
GH128
  114837
  117301
  124899
  120506
  116939
  123699
GH131
  123757
  116734
GH132
  126092
GH134
  125779
GH135
  124452
  114467
GH142
  125199
GH152
  122487
GH154
  115544
  121392
  117706
GHnc
  118959
  119859
  116334
  127150
  120891
  118693
  114723
GT1
  116493
  120690
  117893
  119981
  120262
  126316
  124193
  122839
  119840
  125246
  118260
  123183
GT2
  120792
  117800
  125179
  115586
  121954
  125756
  125178
  124071
  119213
  118852
  119741
  120630
  126131
  117410
  117268
  124434
  123987
  116877
GT3
  124651
GT4
  117749
  123107
  116057
  117963
  122785
  115919
  119646
  120399
GT8
  118332
  118610
  124555
  120157
  121124
  122038
GT15
  122089
  121712
  122103
  119663
GT20
  126689
  125899
  124767
GT21
  116303
GT22
  114713
  122350
  121271
  121133
GT24
  118740
GT31
  116352
GT32
  121654
  118164
  126480
  124553
  122885
  114809
GT33
  121570
GT34
  127065
  123119
  120858
GT35
  123010
GT39
  123997
  116462
  115219
GT41
  123158
GT48
  125129
GT50
  121358
GT55
  121878
GT57
  117833
  122420
GT58
  117659
GT59
  120817
GT62
  126181
  114722
  122098
GT66
  122875
GT69
  121385
  118368
  117693
  116503
  121373
GT71
  125643
  114841
GT90
  115274
  126809
  119789
  119760
GTnc
  115479
  123483
  121322
  124653
  123623
  118162
  126702
  125959
  119279
  115587
  118960
  125979
  124314
  119755
  119834
  125851
  122052
  120935
  118258
  120753
  121637
PL1
  120961
  124626
  115845
  122025
  121441
  119568
  125560
  123182
  125926
  117768
PL3
  115903
  122851
  120644
  125458
  121877
  118670
PL3+CBM1
  123106
PL4
  124325
  116459
  120607
  127030
PL9
  122618
PL11
  126922
PL26
  122048
PL42
  117400
CE1
  120795
  124411
  124211
  118805
CE2
  123532
CE3
  117952
  115594
  126299
CE4
  123127
  122301
  125555
  122788
  118850
CE4+CBM18+CBM18+CBM18
  124070
CE5
  124008
  124233
  125600
  125925
  116118
  115087
  119784
  118997
  123161
  114499
  127138
  123337
  119482
CE8
  125929
  121766
  124530
CE9
  125065
  125569
CE12
  121516
  121600
  120591
  120378
CE15
  116430
  123088
CE16
  120619
  120991
CEnc
  123855
  119458
  122243
CEnc+CE8+CE8+CE8
  126636
AA1
  116661
  117309
  117862
  118542
  123003
  123647
  124677
  121981
  116373
  120036
AA2
  126323
  121688
  118144
  115099
  124675
AA3
  122640
  119226
  125543
  117014
  123986
  115512
  114762
  119972
  124041
  123279
  124318
  117404
  126265
  125985
  117970
  123313
  120310
  119110
  115608
  120957
  115715
  121598
  126477
  119937
  117337
  119769
  123506
  125168
  126415
  122071
  125791
  122189
  123101
  126327
  126268
  119210
AA4
  118907
  124765
AA5
  117537
  119665
  116150
  118448
  119347
AA7
  120026
  117490
  123967
  115803
AA8
  121482
AA8+AA12
  126642
  115834
AA8+AA3
  119428
AA8+AA3+CBM1
  114626
AA9
  117387
  127088
  115619
  116585
  126416
  115527
  118526
  124200
  123795
  117071
  117157
  117957
  125044
  125660
  114627
  122811
  122313
  121048
  122978
  120577
  118804
  121188
  122933
  124622
  115311
  124665
  115583
AA9+CBM1
  125738
  124676
  120866
  118007
  123707
AA11
  120461
  114868
  117532
  121346
  124960
AA12
  126289
AA13+CBM20
  126437
AA16
  121875
  117978
CBM1
  121718
  123859
  115815
CBM1+GH5
  118662
CBM18
  121544
CBM18+CBM18
  123023
  126717
CBM18+CBM18+AA7
  114813
CBM18+CBM18+CBM18
  121455
  118746
  121888
CBM18+CBM18+GH18
  116972
  126713
  120422
CBM18+CE4
  119263
CBM18+CE4+CBM18+CBM18
  120927
  114504
CBM18+CE4+CBM18+CBM18+CBM18
  124098
CBM18+CE4+CBM18+CBM18+CBM18+CBM18
  118062
CBM18+GH16
  124533
CBM32+AA5
  116393
CBM35+GH26
  116333
CBM48
  123254
CBM48+GH13
  116091
CBM50
  120440
  119753
  122794
  125443
  118379
  125860
CBM50+CBM18+GH18
  125445
  126381
CBM50+CBM50
  120420
  118389
  126372
CBM50+CBM50+CBM50
  118388
  126379
  126308
  126306
CBM50+CBM50+GH55
  126712
CBM63
  124829
CBM87+CE18
  123108
CBMnc
  122384